Selenocysteinyl-tRNA(Sec) biosynthesis in Lactobacillus hominis DSM 23910 = CRBIP 24.179

Class: Aminoacyl-tRNA biosynthesis. Proteins placed by automatic annotation (unreviewed entries).

Sub-pathway: L-seryl-tRNA(Sec) from L-serine and tRNA(Sec)
Step 1 of 1: serine--tRNA ligase (EC 6.1.1.11). Genes: serS (BN55_08280, I7IVI3)
  tRNA(Sec) + L-serine + ATP = L-seryl-tRNA(Sec) + AMP + diphosphate + H(+) [RHEA:42580]
  tRNA(Ser) + L-serine + ATP = L-seryl-tRNA(Ser) + AMP + diphosphate + H(+) [RHEA:12292]
